FAD biosynthesis in Lacipirellula limnantheis

Class: Cofactor biosynthesis. Proteins placed by automatic annotation (unreviewed entries).

Sub-pathway: FAD from FMN
Step 1 of 1: FAD synthase (EC 2.7.7.2); riboflavin kinase (EC 2.7.1.26). Genes: ribF (I41_41820, A0A517U2X8)
  FMN + ATP + H(+) = FAD + diphosphate [RHEA:17237]
  riboflavin + ATP = FMN + ADP + H(+) [RHEA:14357]
